Glutamate metabolism in Haemophilus influenzae Hi375
Subsystem of AGORA2 Haemophilus influenzae Hi375, a genome-scale metabolic model of Haemophilus influenzae Hi375, version 2.01. It holds 4 reactions and 3 genes.
Reactions are grouped by the subsystem they have in other AGORA2 strains.

1. glutamate racemase, EC 5.1.1.3
   D-Glutamate <-> L-glutamate  (cytoplasm)
   Genes: Haemophilus_influenzae_Hi375__.RAST.CDS.1071

2. L-Alanine Transaminase, EC 2.6.1.2
   2-Oxoglutarate + L-alanine <-> L-glutamate + Pyruvate  (cytoplasm)

3. Glutamine Synthetase, EC 6.3.1.2
   ATP + L-glutamate + Ammonium -> ADP + L-glutamine + H+ + phosphate  (cytoplasm)
   Genes: Haemophilus_influenzae_Hi375__.RAST.CDS.122

4. glutamate dehydrogenase (NADP), EC 1.4.1.4
   L-glutamate + H2O + NADP+ <-> 2-Oxoglutarate + H+ + NADPH + Ammonium  (cytoplasm)
   Genes: Haemophilus_influenzae_Hi375__.RAST.CDS.878

Genes: Haemophilus_influenzae_Hi375__.RAST.CDS.122, Haemophilus_influenzae_Hi375__.RAST.CDS.878, Haemophilus_influenzae_Hi375__.RAST.CDS.1071